Target: Lhx5
Organism: Rattus norvegicus (translated from human by orthology)
Evidence: text mining, prediction, high-throughput screens or automatic expansion of pathway diagrams; not curated as such by hand
Identifier: P61376
Protein name: LIM/homeobox protein Lhx5

Text-mined or predicted regulation:
1. Transcription factors without a cited paper, each regulates transcription of Lhx5: A0A8I5ZMQ8, A6IHU9, Egr1, Esr1, Hnf4a, Prdm14 [PAZAR, DoRothEA confidence D]; A0A8I6AEB9, A6HL66 [ReMap, DoRothEA confidence D]; Suz12, Tcf12 [ENCODE-proximal]